A KEGG organism pathway
Organism: Parabacteroides sp. CT06 (Prokaryotes > Bacteria > Bacteroidota > Parabacteroides)
Genes are placed on KEGG's reference pathway by orthology. The organism may not use every step.

[Reactions]
- Tetracycline => 11a-Hydroxytetracycline. Tetracycline + NADPH + H+ + Oxygen <=> 11a-Hydroxytetracycline + NADP+ + H2O (R11449, EC 1.14.13.231). Catalysed by tetracycline 11a-monooxygenase, tetracycline resistance protein: CI960_14115.
- Oxytetracycline => 11a-Hydroxyoxytetracycline. Oxytetracycline + NADPH + H+ + Oxygen <=> 11a-Hydroxyoxytetracycline + NADP+ + H2O (R11525, EC 1.14.13.231). Catalysed by tetracycline 11a-monooxygenase, tetracycline resistance protein: CI960_14115.
- Chlortetracycline => 11a-Hydroxy-7-chlortetracycline. Chlortetracycline + NADPH + H+ + Oxygen <=> 11a-Hydroxy-7-chlortetracycline + NADP+ + H2O (R11526, EC 1.14.13.231). Catalysed by tetracycline 11a-monooxygenase, tetracycline resistance protein: CI960_14115.

[Compounds on the reference map, across all species]
Malonyl-CoA; Malonyl-[acyl-carrier protein]; Anhydrotetracycline; 5a,11a-Dehydrotetracycline; Tetracycline; Chlortetracycline; Oxytetracycline; 4-Keto-anhydrotetracycline; 4-Hydroxy-6-methylpretetramide; 6-Methylpretetramide; 4-Amino-anhydrotetracycline; 18-Carbamoyl-3,5,7,9,11,13,15,17-octaoxooctadecanoyl-[acp]; C-9 Reduced nonaketamide; Nonaketamide monocyclic intermediate; Nonaketamide tricyclic intermediate; Pretetramid; 5a,11a-Dehydrooxytetracycline; 11a-Hydroxytetracycline; Malonamoyl-[acyl-carrier protein]; 11a-Hydroxyoxytetracycline; 11a-Hydroxy-7-chlortetracycline

This pathway is Tetracycline biosynthesis - Parabacteroides sp. CT06.
KEGG pathway parc00253
Class: Metabolism > Metabolism of terpenoids and polyketides

Tetracyclines are aromatic polyketide antibiotics produced by Streptomyces species via type II polyketide synthases (PKSs). Tetracyclines contain a linear tetracyclic skeleton, which is formed from a malonamate starter unit and malonyl-CoA extender units through a common polyketide pathway. This diagram shows biosynthesis of naturally occurring tetracyclines (tetracycline, oxytetracycline and chlortetracycline) via a common intermediate anhydrotetracycline.

[Drugs]
- Tetracycline (JAN/USP/INN); Chlortetracycline (INN)
